Glutathione biosynthesis in Bradyrhizobium neotropicale

Class: Sulfur metabolism. Proteins placed by automatic annotation (unreviewed entries).

Sub-pathway: glutathione from L-cysteine and L-glutamate
Step 2 of 2: glutathione synthase (EC 6.3.2.3). Genes: gshB (AXW67_27910, A0A176YR87)
  gamma-L-glutamyl-L-cysteine + glycine + ATP = glutathione + ADP + phosphate + H(+) [RHEA:13557]
